Pathway: Pentose phosphate pathway - Methylococcus mesophilus
KEGG pathway mmeo00030
Organism: Methylococcus mesophilus (Prokaryotes > Bacteria > other Gammaproteobacteria > Methylococcus)
Genes are placed on KEGG's reference pathway by orthology. The organism may not use every step.
Class: Metabolism > Carbohydrate metabolism

The pentose phosphate pathway is a process of glucose turnover that produces NADPH as reducing equivalents and pentoses as essential parts of nucleotides. There are two different phases in the pathway. One is irreversible oxidative phase in which glucose-6P is converted to ribulose-5P by oxidative decarboxylation, and NADPH is generated. The other is reversible non-oxidative phase in which phosphorylated sugars are interconverted to generate xylulose-5P, ribulose-5P, and ribose-5P. Phosphoribosyl pyrophosphate (PRPP) formed from ribose-5P is an activated compound used in the biosynthesis of histidine and purine/pyrimidine nucleotides. This pathway map also shows the Entner-Doudoroff pathway where 6-P-gluconate is dehydrated and then cleaved into pyruvate and glyceraldehyde-3P.

Pentose phosphate pathway (Pentose phosphate cycle) (module M00004, complete in this genome):
1) beta-D-Glucose 6-phosphate => D-Glucono-1,5-lactone 6-phosphate. beta-D-Glucose 6-phosphate + NADP+ <=> D-Glucono-1,5-lactone 6-phosphate + NADPH + H+ (R02736, EC 1.1.1.363, 1.1.1.49). Catalysed by glucose-6-phosphate 1-dehydrogenase: zwf (OOT43_12620), zwf (OOT43_13380), zwf (OOT43_15085), zwf (OOT43_18010). Alternatively: beta-D-Glucose 6-phosphate + NAD+ <=> D-Glucono-1,5-lactone 6-phosphate + NADH + H+ (R10907, EC 1.1.1.363, 1.1.1.388). Catalysed by glucose-6-phosphate 1-dehydrogenase: zwf; NAD+ dependent glucose-6-phosphate dehydrogenase: OOT43_15260.
2) D-Glucono-1,5-lactone 6-phosphate => 6-Phospho-D-gluconate. D-Glucono-1,5-lactone 6-phosphate + H2O <=> 6-Phospho-D-gluconate (R02035, EC 3.1.1.31). Catalysed by 6-phosphogluconolactonase: pgl (OOT43_12625), pgl (OOT43_13375).
3) 6-Phospho-D-gluconate => D-Ribulose 5-phosphate. 6-Phospho-D-gluconate + NADP+ <=> D-Ribulose 5-phosphate + CO2 + NADPH + H+ (R01528, EC 1.1.1.44). Catalysed by 6-phosphogluconate dehydrogenase: gndA (OOT43_05370), gnd (OOT43_18005). Alternatively: 6-Phospho-D-gluconate + NAD+ <=> D-Ribulose 5-phosphate + CO2 + NADH + H+ (R10221, EC 1.1.1.343). Catalysed by 6-phosphogluconate dehydrogenase: gndA, gnd.
4) D-Ribulose 5-phosphate <=> D-Xylulose 5-phosphate (R01529, EC 5.1.3.1). Catalysed by ribulose-phosphate 3-epimerase: rpe (OOT43_15960).
5) From the product of step 3: D-Ribulose 5-phosphate <=> D-Ribose 5-phosphate. D-Ribose 5-phosphate <=> D-Ribulose 5-phosphate (R01056, EC 5.3.1.6). Catalysed by ribose 5-phosphate isomerase A: rpiA (OOT43_10270); ribose 5-phosphate isomerase B: rpiB (OOT43_12585).
6) D-Ribose 5-phosphate + D-Xylulose 5-phosphate <=> Sedoheptulose 7-phosphate + D-Glyceraldehyde 3-phosphate. Sedoheptulose 7-phosphate + D-Glyceraldehyde 3-phosphate <=> D-Ribose 5-phosphate + D-Xylulose 5-phosphate (R01641, EC 2.2.1.1). Catalysed by transketolase: tkt (OOT43_13090), tkt (OOT43_13120).
7) Sedoheptulose 7-phosphate + D-Glyceraldehyde 3-phosphate <=> D-Erythrose 4-phosphate + D-Fructose 6-phosphate (R08575, EC 2.2.1.2). Catalysed by transaldolase: OOT43_13095.
8) D-Erythrose 4-phosphate + D-Xylulose 5-phosphate <=> D-Fructose 6-phosphate + D-Glyceraldehyde 3-phosphate. D-Fructose 6-phosphate + D-Glyceraldehyde 3-phosphate <=> D-Erythrose 4-phosphate + D-Xylulose 5-phosphate (R01067, EC 2.2.1.1). Catalysed by transketolase: tkt.
9) D-Fructose 6-phosphate <=> alpha-D-Glucose 6-phosphate. alpha-D-Glucose 6-phosphate <=> D-Fructose 6-phosphate (R13199, EC 5.3.1.9). Catalysed by glucose-6-phosphate isomerase: pgi (OOT43_03750).
10) alpha-D-Glucose 6-phosphate <=> beta-D-Glucose 6-phosphate (R02739, EC 5.3.1.9). Catalysed by glucose-6-phosphate isomerase: pgi.

Formaldehyde assimilation, ribulose monophosphate pathway (module M00345, complete in this genome):
1) D-Ribulose 5-phosphate + Formaldehyde <=> D-arabino-Hex-3-ulose 6-phosphate (R05338, EC 4.1.2.43). Catalysed by 3-hexulose-6-phosphate synthase: hxlA (OOT43_13075); 3-hexulose-6-phosphate synthase / 6-phospho-3-hexuloisomerase: hxlA (OOT43_14695).
2) D-arabino-Hex-3-ulose 6-phosphate <=> D-Fructose 6-phosphate (R05339, EC 5.3.1.27). Catalysed by 6-phospho-3-hexuloisomerase: hxlB (OOT43_13070), hxlB (OOT43_13100); 3-hexulose-6-phosphate synthase / 6-phospho-3-hexuloisomerase: hxlA.
3) D-Fructose 6-phosphate => D-Fructose 1,6-bisphosphate. ATP + D-Fructose 6-phosphate <=> ADP + D-Fructose 1,6-bisphosphate (R00756, EC 2.7.1.11). Catalysed by ATP-dependent phosphofructokinase / diphosphate-dependent phosphofructokinase: OOT43_03730.
4) D-Fructose 1,6-bisphosphate <=> D-Glyceraldehyde 3-phosphate. D-Fructose 1,6-bisphosphate <=> Glycerone phosphate + D-Glyceraldehyde 3-phosphate (R01068, EC 4.1.2.13). Catalysed by fructose-bisphosphate aldolase, class II: fba (OOT43_13115).

Entner-Doudoroff pathway, glucose-6P => glyceraldehyde-3P + pyruvate (module M00008, complete in this genome):
1) beta-D-Glucose 6-phosphate => D-Glucono-1,5-lactone 6-phosphate. Reaction R02736 (zwf), as in step 1 of module M00004.
2) D-Glucono-1,5-lactone 6-phosphate => 6-Phospho-D-gluconate. Reaction R02035 (pgl), as in step 2 of module M00004.
3) 6-Phospho-D-gluconate => 2-Dehydro-3-deoxy-6-phospho-D-gluconate. 6-Phospho-D-gluconate <=> 2-Dehydro-3-deoxy-6-phospho-D-gluconate + H2O (R02036, EC 4.2.1.12). Catalysed by phosphogluconate dehydratase: edd (OOT43_12615).
4) 2-Dehydro-3-deoxy-6-phospho-D-gluconate <=> D-Glyceraldehyde 3-phosphate + Pyruvate (R05605, EC 4.1.2.14). Catalysed by 2-dehydro-3-deoxyphosphogluconate aldolase / (4S)-4-hydroxy-2-oxoglutarate aldolase: OOT43_12610.

Further reactions:
  D-Ribose 5-phosphate <=> 5-Phospho-alpha-D-ribose 1-diphosphate. ATP + D-Ribose 5-phosphate <=> AMP + 5-Phospho-alpha-D-ribose 1-diphosphate (R01049, EC 2.7.6.1). Catalysed by ribose-phosphate pyrophosphokinase: OOT43_04200, OOT43_18195.
  D-Xylulose 5-phosphate => D-Glyceraldehyde 3-phosphate. D-Xylulose 5-phosphate + Orthophosphate <=> Acetyl phosphate + D-Glyceraldehyde 3-phosphate + H2O (R01621, EC 4.1.2.9). Catalysed by xylulose-5-phosphate/fructose-6-phosphate phosphoketolase: OOT43_03165.
  D-Fructose 6-phosphate <=> D-Fructose 1,6-bisphosphate. Diphosphate + D-Fructose 6-phosphate <=> Orthophosphate + D-Fructose 1,6-bisphosphate (R00764, EC 2.7.1.90). Catalysed by ATP-dependent phosphofructokinase / diphosphate-dependent phosphofructokinase: OOT43_03730.
  alpha-D-Glucose 6-phosphate <=> beta-D-Fructose 6-phosphate (R02740, EC 5.3.1.9). Catalysed by glucose-6-phosphate isomerase: pgi.
  alpha-D-Ribose 1-phosphate <=> D-Ribose 5-phosphate (R01057, EC 5.4.2.2). Catalysed by phosphoglucomutase: OOT43_16480; phosphomannomutase / phosphoglucomutase: OOT43_10500.

Modules complete in this genome:
  Formaldehyde assimilation, ribulose monophosphate pathway (M00345)
  Pentose phosphate pathway (Pentose phosphate cycle) (M00004)
  PRPP biosynthesis, ribose-5P => PRPP (M00005)
  Pentose phosphate pathway, oxidative phase, glucose-6P => ribulose-5P (M00006)
  Pentose phosphate pathway, non-oxidative phase, fructose-6P => ribose-5P (M00007)
  Entner-Doudoroff pathway, glucose-6P => glyceraldehyde-3P + pyruvate (M00008)
  Pentose phosphate pathway, archaea, fructose-6P => ribose-5P (M00580)
